Photosynthesis > photophosphorylation > photosystem II > LHC-related protein groups
Arabidopsis thaliana, MapMan bin assignment (Mercator4 X4, Ensembl Plants 39)

Identifier: 1.1.1.6
Parent bin: Photosynthesis > photophosphorylation > photosystem II
Child terms with annotated genes: Photosynthesis > photophosphorylation > photosystem II > LHC-related protein groups > one-helix LHC-related protein group (1); Photosynthesis > photophosphorylation > photosystem II > LHC-related protein groups > two-helix LHC-related protein group (6); Photosynthesis > photophosphorylation > photosystem II > LHC-related protein groups > three-helix LHC-related protein group (2)

Photosynthesis > photophosphorylation > photosystem II > LHC-related protein groups > one-helix LHC-related protein group (1):
OHP2

Photosynthesis > photophosphorylation > photosystem II > LHC-related protein groups > two-helix LHC-related protein group (6):
AT3G12345, AT4G28025, LIL3:1, LIL3:2, SEP1, SEP2

Photosynthesis > photophosphorylation > photosystem II > LHC-related protein groups > three-helix LHC-related protein group (2):
ELIP2, ELIP1
